Organism: Actinomadura bangladeshensis. Proteins placed by automatic annotation (unreviewed entries).

Sub-pathway: sn-glycerol 3-phosphate from glycerol
Step 1 of 1: glycerol kinase (EC 2.7.1.30). Genes: glpK (E1284_06065, A0A4R4PC20), glpK (E1284_05550, A0A4R4PCJ9), glpK (E1284_05535, A0A4R4PDP6)
  glycerol + ATP = sn-glycerol 3-phosphate + ADP + H(+) [RHEA:21644]

Pathway: glycerol degradation via glycerol kinase pathway (polyol metabolism) in Actinomadura bangladeshensis.
